# Legionella pneumophila A194

Carbohydrate-active enzymes of this genome, by CAZy family (locus or protein name [GenBank protein]).
Taxonomy ID: 446
Lineage: cellular organisms; Bacteria; Pseudomonadati; Pseudomonadota; Gammaproteobacteria; Legionellales; Legionellaceae; Legionella
Glycoside Hydrolases (GH) in 21 proteins; GlycosylTransferases (GT) in 20 proteins; Carbohydrate Esterases (CE) in 3 proteins; Carbohydrate-Binding Modules (CBM) in 5 proteins

GH3
  LpnA194_01192 [WBA02316.1]
  LpnA194_00903 [WBA02029.1]
GH5
  LpnA194_01896 (CelC) [WBA03007.1]
GH13
  LpnA194_02624 [WBA03726.1]
  LpnA194_01624 [WBA02744.1]
  LpnA194_01622 [WBA02742.1]
GH15
  LpnA194_00424 [WBA01558.1]
GH16
  LpnA194_01684 (GlcA) [WBA02804.1]
GH18
  LpnA194_01117 (ChiD) [WBA02242.1]
  LpnA194_02279 (ChiA) [WBA03385.1]
GH23
  LpnA194_00663 (SlT) [WBA01791.1]
GH23+CBM50+CBM50
  LpnA194_01123 [WBA02248.1]
GH23+CBM50+CBM50+CBM50
  LpnA194_01252 (MltD) [WBA02375.1]
GH37
  LpnA194_01851 (TreA) [WBA02962.1]
GH73
  LpnA194_01227 (FlgJ) [WBA02351.1]
GH102
  LpnA194_02641 (Mlta_2) [WBA03743.1]
  LpnA194_01991 (Mlta_1) [WBA03101.1]
GH103
  LpnA194_03029 (Mltb_2) [WBA04124.1]
  LpnA194_01842 (Mltb_1) [WBA02956.1]
GHnc
  LpnA194_01357 [WBA02479.1]
  LpnA194_01456 (RlpA) [WBA02578.1]
GT2
  LpnA194_00839 [WBA01966.1]
  LpnA194_02571 [WBA03673.1]
  LpnA194_00786 [WBA01914.1]
  LpnA194_00787 [WBA01915.1]
  LpnA194_01353 [WBA02475.1]
GT4
  LpnA194_03002 (Capm2) [WBA04097.1]
  LpnA194_01583 [WBA02703.1]
GT9
  LpnA194_02794 [WBA03895.1]
GT19
  LpnA194_03055 (Lpxb_2) [WBA04150.1]
  LpnA194_01318 (Lpxb_1) [WBA02440.1]
GT28
  LpnA194_00828 (MurG) [WBA01955.1]
GT30
  LpnA194_02404 (KdtA) [WBA03507.1]
GT32
  LpnA194_01978 [WBA03088.1]
GT51
  LpnA194_01616 (PbpC) [WBA02736.1]
  LpnA194_00944 (PonA) [WBA02070.1]
GT88
  LpnA194_01315 [WBA02437.1]
  LpnA194_01433 [WBA02555.1]
GT119
  LpnA194_02713 (FtsW) [WBA03814.1]
  LpnA194_01321 (RodA) [WBA02443.1]
GTnc
  LpnA194_00771 (PseG) [WBA01899.1]
CE4
  LpnA194_01588 [WBA02708.1]
CE11
  LpnA194_02706 (LpxC) [WBA03807.1]
CEnc
  LpnA194_02407 (PlaA) [WBA03510.1]
CBM50
  LpnA194_02694 [WBA03795.1]
  LpnA194_02798 (AmiB) [WBA03899.1]
  LpnA194_01242 (NlpD) [WBA02365.1]